MapMan bin: Photosynthesis > photophosphorylation
Species: Glycine max
Database: MapMan bin assignment (PLAZA 5.0)
Identifier: 1.1
Parent bin: Photosynthesis
Child terms with annotated genes: Photosynthesis > photophosphorylation > photosystem II (208); Photosynthesis > photophosphorylation > cytochrome b6/f complex (30); Photosynthesis > photophosphorylation > Cytb6/f to PS-I electron carriers (4); Photosynthesis > photophosphorylation > photosystem I (50); Photosynthesis > photophosphorylation > linear electron flow (23); Photosynthesis > photophosphorylation > cyclic electron flow (6); Photosynthesis > photophosphorylation > chlororespiration (64); Photosynthesis > photophosphorylation > ATP synthase complex (16)

Photosynthesis > photophosphorylation > photosystem II (208):
CAB3, CHL, CYP53, CYP60, ELIP, FTSH9, Glyma.01G024600, Glyma.01G095900, Glyma.01G161400, Glyma.01G186202, Glyma.02G080800, Glyma.02G132900, Glyma.03G065000, Glyma.03G245400, Glyma.04G233900, Glyma.05G092100, Glyma.05G119000, Glyma.06G001032, Glyma.07G022602, Glyma.07G028150, Glyma.08G363500, Glyma.09G171400, Glyma.09G272400, Glyma.11G168010, Glyma.12G095600,
Glyma.12G232700, Glyma.14G153300, Glyma.15G238700, Glyma.15G250600, Glyma.15G262700, Glyma.17G113300, Glyma.17G186400, Glyma.18G011800, Glyma.18G185300, Glyma.18G250200, Glyma.19G056032, Glyma.U031425, LHCB1-7, LOC100305486, LOC100305487, LOC100305578, LOC100305596, LOC100305711, LOC100305752, LOC100305776, LOC100305788, LOC100305808, LOC100305885, LOC100305918, LOC100305919,
LOC100305966, LOC100306034, LOC100306223, LOC100306291, LOC100306374, LOC100306375, LOC100306403, LOC100306434, LOC100306487, LOC100306491, LOC100306607, LOC100306628, LOC100306676, LOC100306680, LOC100306702, LOC100499745, LOC100499794, LOC100499815, LOC100500118, LOC100500269, LOC100500292, LOC100500413, LOC100500418, LOC100526924, LOC100526966,
LOC100527001, LOC100527463, LOC100527666, LOC100775367, LOC100776918, LOC100777895, LOC100777979, LOC100778118, LOC100778588, LOC100778602, LOC100778682, LOC100779135, LOC100779195, LOC100779387, LOC100779397, LOC100779417, LOC100779812, LOC100779964, LOC100780555, LOC100780777, LOC100780841, LOC100781025, LOC100781301, LOC100781742, LOC100781848,
LOC100782877, LOC100783223, LOC100783763, LOC100783904, LOC100784071, LOC100784188, LOC100784806, LOC100785180, LOC100785415, LOC100786260, LOC100786843, LOC100787080, LOC100787404, LOC100788016, LOC100788601, LOC100788727, LOC100789538, LOC100789786, LOC100790668, LOC100790960, LOC100791021, LOC100791376, LOC100792252, LOC100792431, LOC100792508,
LOC100792794, LOC100793015, LOC100793204, LOC100793702, LOC100794397, LOC100794403, LOC100794604, LOC100795035, LOC100795624, LOC100795843, LOC100796767, LOC100797608, LOC100798145, LOC100798355, LOC100798485, LOC100799045, LOC100799467, LOC100799813, LOC100800250, LOC100800550, LOC100801731, LOC100802195, LOC100802315, LOC100802326, LOC100802971,
LOC100803296, LOC100803725, LOC100803824, LOC100803864, LOC100804322, LOC100804460, LOC100804852, LOC100805229, LOC100805310, LOC100805606, LOC100806585, LOC100806676, LOC100807355, LOC100807408, LOC100808720, LOC100809069, LOC100809205, LOC100810018, LOC100810313, LOC100810566, LOC100810571, LOC100810714, LOC100811033, LOC100811347, LOC100811386,
LOC100811845, LOC100812589, LOC100813027, LOC100813388, LOC100814341, LOC100814557, LOC100814665, LOC100815666, LOC100815789, LOC100816085, LOC100816130, LOC100816354, LOC100816458, LOC100817348, LOC100817843, LOC100818049, LOC100818054, LOC100818209, LOC100819362, LOC100820171, LOC100820327, LOC100820335, LOC100820402, LOC100820458, LOC100820619,
LOC102664458, LOC102666875, LOC547819, psbJ, psbM, SHOOT1, TAP1, ZEP

Photosynthesis > photophosphorylation > cytochrome b6/f complex (30):
- LOC121173225 (cytochrome f-like)
- LOC100812361 (zinc-finger protein HCF222-like protein)
- Glyma.15G238851
- LOC100500243 (uncharacterized LOC100500243)
- LOC100793885 (protein COFACTOR ASSEMBLY OF COMPLEX C SUBUNIT B CCB3, chloroplastic)
- LOC100799420 (photosynthetic electron transfer C-like protein)
- LOC100790836 (uncharacterized LOC100790836)
- Glyma.09G171300
- CCDA (cytochrome c-type biogenesis ccda-like chloroplastic protein 2-like)
- LOC100807450 (uncharacterized LOC100807450)
- LOC100306671 (uncharacterized LOC100306671)
- LOC100803392 (protein COFACTOR ASSEMBLY OF COMPLEX C SUBUNIT B CCB1, chloroplastic)
- petG (cytochrome B6-F complex subunit 5)
- petL (cytochrome b6/f complex subunit VI)
- LOC100797970 (uncharacterized LOC100797970)
- LOC100306224 (uncharacterized LOC100306224)
- LOC100500538 (YGGT domain-containing protein)
- Glyma.12G081600
- LOC100817953 (protein COFACTOR ASSEMBLY OF COMPLEX C SUBUNIT B CCB2, chloroplastic)
- Glyma.12G045901
- PETC (Rieske iron-sulphur protein precursor)
- Glyma.12G045850
- LOC100779657 (thioredoxin-like protein HCF164, chloroplastic)
- LOC100500315 (cytochrome b6f complex subunit petM-like)
- LOC100807003 (cytochrome c biogenesis protein CCS1, chloroplastic)
- LOC100815609 (cytochrome c-type biogenesis ccda-like chloroplastic protein)
- Glyma.11G060800
- LOC100776666 (protein COFACTOR ASSEMBLY OF COMPLEX C SUBUNIT B CCB4, chloroplastic)
- Glyma.04G142000
- LOC100306520 (cytochrome b6f complex subunit petM-like protein)

Photosynthesis > photophosphorylation > Cytb6/f to PS-I electron carriers (4):
LOC100499708, LOC100500456, LOC100797820, LOC100306554

Photosynthesis > photophosphorylation > photosystem I (50):
Glyma.10G208900 Glyma.12G232400 Glyma.15G003800 Glyma.15G126100 Glyma.17G173700 Glyma.18G155300 LOC100305746 LOC100305786 LOC100305959 LOC100305992 LOC100306036 LOC100499718 LOC100499729 LOC100499814 LOC100499832 LOC100500098 LOC100500317 LOC100500540 LOC100526993 LOC100527056 LOC100527240 LOC100776789 LOC100779639 LOC100781396 LOC100784089
LOC100784090 LOC100785563 LOC100785939 LOC100787510 LOC100792664 LOC100794944 LOC100795176 LOC100798132 LOC100798548 LOC100800350 LOC100800374 LOC100800455 LOC100800992 LOC100802138 LOC100802922 LOC100804934 LOC100806490 LOC100807732 LOC100808379 LOC100809697 LOC100811078 LOC100811201 LOC100812066 LOC100816881 PSAD

Photosynthesis > photophosphorylation > linear electron flow (23):
Glyma.08G188500, LOC100305886, LOC100305932, LOC100305960, LOC100499711, LOC100500300, LOC100500372, LOC100500583, LOC100779056, LOC100782906, LOC100784482, LOC100785611, LOC100791128, LOC100793840, LOC100794941, LOC100798467, LOC100802032, LOC100802919, LOC100807723, LOC100808254, LOC100810796, LOC100813636, LOC100816615

Photosynthesis > photophosphorylation > cyclic electron flow (6):
- Glyma.12G170600
- LOC100500247 (uncharacterized LOC100500247)
- LOC100782797 (protein PROTON GRADIENT REGULATION 5, chloroplastic-like)
- LOC100784314 (PGR5-like protein 1B, chloroplastic)
- LOC100785186 (PGR5-like protein 1A, chloroplastic)
- LOC100810598 (PGR5-like protein 1A, chloroplastic)

Photosynthesis > photophosphorylation > chlororespiration (64):
LOC100810072, LOC100807967, Glyma.19G081000, LOC100801516, LOC100819309, Glyma.20G109800, LOC100799633, LOC100804209, LOC100794966, LOC100500547, CYP23, LOC100795157, LOC100499837, Glyma.19G263800, LOC100811804, Glyma.03G015000, LOC100527195, LOC100500619, LOC100813624, LOC100527171, LOC100527145, LOC100785937, LOC100305492, LOC100526956, LOC100805859,
LOC100796464, LOC100500600, LOC100783932, LOC100776479, LOC100793741, LOC100801331, LOC100806471, LOC100798877, LOC100500287, LOC100305889, LOC100810981, LOC100775463, LOC100526934, LOC100803710, LOC100805680, CYP10, LOC100500669, LOC100795988, PTOX, LOC100818731, LOC100819369, LOC100782990, LOC100800656, LOC100807480, LOC100788455,
LOC100782083, LOC100820264, LOC100777422, LOC100775728, Glyma.02G000300, LOC100778186, LOC100784902, LOC100784070, LOC100802136, LOC100814163, LOC100811126, LOC100777674, LOC100783530, LOC100811620

Photosynthesis > photophosphorylation > ATP synthase complex (16):
- LOC100819224 (ATP synthase delta chain, chloroplastic)
- LOC100797290 (ATP synthase gamma chain, chloroplastic)
- LOC100780966 (uncharacterized LOC100780966)
- LOC100815063 (ATP synthase delta chain, chloroplastic)
- Glyma.02G184000
- LOC121173224 (ATP synthase subunit alpha, chloroplastic-like)
- Glyma.06G229000
- BFA3 (chloroplast stromal protein BFA3)
- LOC100797879 (ATP synthase gamma chain, chloroplastic)
- LOC100807942 (protein CONSERVED ONLY IN THE GREEN LINEAGE 160, chloroplastic)
- LOC100817028 (ATP synthase subunit b', chloroplastic)
- LOC100781931 (uncharacterized LOC100781931)
- Glyma.12G231900
- ATPC (ATP synthase gamma chain, chloroplastic)
- LOC100527009 (putative ATP synthase subunit b')
- LOC100791812 (uncharacterized LOC100791812)
